# Chromatin organisation > post-translational histone modification > histone lysine methylation > class-I histone methyltransferase activities > PRC2 histone methylation complex > associated protein factors

Organism: Brassica oleracea
Source: MapMan bin assignment (PLAZA 5.0)

Chromatin organisation > post-translational histone modification > histone lysine methylation > class-I histone methyltransferase activities > PRC2 histone methylation complex > associated protein factors > PRC2-recruiting factor (TRB) (5):
- BolC1t02987H
- BolC3t18225H
- BolC5t32152H
- BolC6t35598H
- BolC9t53977H

Chromatin organisation > post-translational histone modification > histone lysine methylation > class-I histone methyltransferase activities > PRC2 histone methylation complex > associated protein factors > PRC2-VRN-interacting factor (VIN3/VEL) (7):
BolC1t00876H BolC2t07554H BolC7t46227H BolC3t18201H BolC3t13944H BolC7t41659H BolC3t21194H

Chromatin organisation > post-translational histone modification > histone lysine methylation > class-I histone methyltransferase activities > PRC2 histone methylation complex > associated protein factors > chromatin-silencing modulator (BLI) (2):
BolC3t17608H, BolC7t41696H

Chromatin organisation > post-translational histone modification > histone lysine methylation > class-I histone methyltransferase activities > PRC2 histone methylation complex > associated protein factors > chromatin-silencing modulator (ALP2) (1):
BolC2t12082H

Chromatin organisation > post-translational histone modification > histone lysine methylation > class-I histone methyltransferase activities > PRC2 histone methylation complex > associated protein factors > histone H3 methylation reader (PWO) (5):
- BolC1t05843H
- BolC6t35797H
- BolC6t36490H
- BolC5t35036H
- BolC5t32951H

Chromatin organisation > post-translational histone modification > histone lysine methylation > class-I histone methyltransferase activities > PRC2 histone methylation complex > associated protein factors > histone H3 demethylase (ICU11/CP) (5):
- BolC3t17233H
- BolC5t30905H
- BolC5t33495H
- BolC7t42611H
- BolC8t49807H

Identifier: 12.3.3.2.1.2
Parent bin: Chromatin organisation > post-translational histone modification > histone lysine methylation > class-I histone methyltransferase activities > PRC2 histone methylation complex
Child terms with annotated genes: Chromatin organisation > post-translational histone modification > histone lysine methylation > class-I histone methyltransferase activities > PRC2 histone methylation complex > associated protein factors > PRC2-recruiting factor (TRB) (5); Chromatin organisation > post-translational histone modification > histone lysine methylation > class-I histone methyltransferase activities > PRC2 histone methylation complex > associated protein factors > PRC2-VRN-interacting factor (VIN3/VEL) (7); Chromatin organisation > post-translational histone modification > histone lysine methylation > class-I histone methyltransferase activities > PRC2 histone methylation complex > associated protein factors > chromatin-silencing modulator (BLI) (2); Chromatin organisation > post-translational histone modification > histone lysine methylation > class-I histone methyltransferase activities > PRC2 histone methylation complex > associated protein factors > chromatin-silencing modulator (ALP2) (1); Chromatin organisation > post-translational histone modification > histone lysine methylation > class-I histone methyltransferase activities > PRC2 histone methylation complex > associated protein factors > histone H3 methylation reader (PWO) (5); Chromatin organisation > post-translational histone modification > histone lysine methylation > class-I histone methyltransferase activities > PRC2 histone methylation complex > associated protein factors > histone H3 demethylase (ICU11/CP) (5)
